L-methionine biosynthesis via salvage pathway in Thiospirillum jenense

Class: Amino-acid biosynthesis. Proteins placed by automatic annotation (unreviewed entries).

Sub-pathway: L-methionine from S-methyl-5-thio-alpha-D-ribose 1-phosphate
Step 1 of 6: S-methyl-5-thioribose-1-phosphate isomerase (EC 5.3.1.23). Genes: mtnA (HUK38_05575, A0A839H8F5)
  5-(methylsulfanyl)-alpha-D-ribose 1-phosphate = 5-(methylsulfanyl)-D-ribulose 1-phosphate [RHEA:19989]
  5-deoxy-alpha-D-ribose 1-phosphate = 5-deoxy-D-ribulose 1-phosphate [RHEA:61296]
